Sulfur metabolism in Salinicoccus albus DSM 19776 YIM Y21
Subsystem of EMBL GEMs Salinicoccus albus DSM 19776 YIM Y21, a genome-scale metabolic model of Salinicoccus albus DSM 19776 YIM Y21. It holds 3 reactions and 2 genes.
The model file names no subsystems; reactions are grouped by the subsystem or pathway that their identifiers have in BiGG, VMH, KEGG or MetaCyc, so a group may be only a fragment of its pathway.

1. Adenosine 5'-phosphosulfate reductase; (APSR), EC 1.8.4.10
   Adenosine 5'-phosphosulfate + Reduced thioredoxin -> AMP + 2 H+ + Sulfite + Oxidized thioredoxin  (cytosol)
   Genes: WP_020007155.1

2. FMNH2 dependent monooxygenase (FDMOtau)
   Reduced FMN + O2 + Taurine -> Aminoacetaldehyde + FMN + H+ + H2O + Sulfite  (cytosol)

3. Aminoacetaldehyde oxidation (ALDD31)
   Aminoacetaldehyde + H2O + NAD+ -> Glycine + 2 H+ + NADH  (cytosol)
   Genes: WP_020007970.1